Protein modification > phosphorylation > CMGC protein kinase superfamily > CDK protein kinase families > protein kinase (CDKC)
Beta vulgaris subsp. vulgaris, MapMan bin assignment (MapMan store resource 534)

Identifier: 18.4.3.1.3
Parent bin: Protein modification > phosphorylation > CMGC protein kinase superfamily > CDK protein kinase families

Genes assigned to this bin (4):
- bv4_074410_gdcm
- bv6_135070_zhft
- bv6_142360_doog
- bv8_192040_ttuh
